# Xylene degradation - Agrobacterium vitis VAT03-9
KEGG pathway avv00622
Organism: Agrobacterium vitis VAT03-9 (Prokaryotes > Bacteria > Alphaproteobacteria > Agrobacterium)
Derived from the reference map by orthology, which does not show that the pathway is active here.
Class: Metabolism > Xenobiotics biodegradation and metabolism

[Reactions]
  4-Methylcatechol => 2-Hydroxy-5-methyl-cis,cis-muconic semialdehyde. 4-Methylcatechol + Oxygen <=> 2-Hydroxy-5-methyl-cis,cis-muconic semialdehyde (R05295, EC 1.13.11.2). Catalysed by catechol 2,3-dioxygenase: RvVAT039_25520.
  2,3-Dihydroxytoluene => 2-Hydroxy-6-keto-2,4-heptadienoate. 2,3-Dihydroxytoluene + Oxygen <=> 2-Hydroxy-6-keto-2,4-heptadienoate (R04089, EC 1.13.11.2). Catalysed by catechol 2,3-dioxygenase: RvVAT039_25520.
